[NiFe] hydrogenase maturation in Helicobacter typhlonius

Class: Protein modification. Proteins placed by automatic annotation (unreviewed entries).

Member. Genes: LS75_007810 (A0A4U8RXZ2)
  C-terminal L-cysteinyl-[HypE protein] + carbamoyl phosphate + ATP + H2O = C-terminal S-carboxamide-L-cysteinyl-[HypE protein] + AMP + phosphate + diphosphate + H(+) [RHEA:55636]
